Organism: Digitaria exilis
Source: MapMan bin assignment (PLAZA 5.0)

Jasmonoyl-amino synthetase (5):
Dexi3B01G0015400, Dexi5A01G0001550, Dexi5B01G0001560, Dexi8A01G0011570, Dexi8B01G0010450

Jasmonoyl-amino carboxylase (2):
Dexi3A01G0003030, Dexi3B01G0003100

MapMan bin: Phytohormone action > jasmonic acid > conjugation and degradation
Identifier: 11.7.3
Parent bin: Phytohormone action > jasmonic acid
Child terms with annotated genes: Phytohormone action > jasmonic acid > conjugation and degradation > jasmonoyl-amino acid synthetase (JAR1) (5); Phytohormone action > jasmonic acid > conjugation and degradation > jasmonoyl-amino acid carboxylase (2)
